Organism: Pyrococcus abyssi GE5 Orsay, genome GCF_000195935.2 (Euryarchaeota); 5 of 5 orthologous groups of one pathway present.

- GcvP1, Glycine cleavage system protein P (pyridoxal-binding), N-terminal domain (COG0403; EC 1.4.4.2): PAB_RS09620 (WP_010868897.1, 449 aa)
  N(6)-[(R)-lipoyl]-L-lysyl-[glycine-cleavage complex H protein] + glycine + H(+) = N(6)-[(R)-S(8)-aminomethyldihydrolipoyl]-L-lysyl-[glycine-cleavage complex H protein] + CO2
- GcvP2, Glycine cleavage system protein P (pyridoxal-binding), C-terminal domain (COG1003; EC 1.4.4.2): PAB_RS09615 (WP_010868896.1, 502 aa)
  N(6)-[(R)-lipoyl]-L-lysyl-[glycine-cleavage complex H protein] + glycine + H(+) = N(6)-[(R)-S(8)-aminomethyldihydrolipoyl]-L-lysyl-[glycine-cleavage complex H protein] + CO2
- GcvT, Glycine cleavage system protein T (aminomethyltransferase) (COG0404; EC 2.1.2.10): PAB_RS05845 (WP_010868215.1, 398 aa)
  N(6)-[(R)-S(8)-aminomethyldihydrolipoyl]-L-lysyl-[protein] + (6S)-5,6,7,8-tetrahydrofolate = N(6)-[(R)-dihydrolipoyl]-L-lysyl-[protein] + (6R)-5,10-methylene-5,6,7,8-tetrahydrofolate + NH4(+)
- GcvH, Glycine cleavage system protein H (lipoate-binding) (COG0509): PAB_RS04405 (WP_048146698.1, 134 aa)
- Lpd, Dihydrolipoyl dehydrogenase (COG1249; EC 1.8.1.4): PAB_RS01445 (WP_010867394.1, 407 aa)
  N(6)-[(R)-dihydrolipoyl]-L-lysyl-[protein] + NAD(+) = N(6)-[(R)-lipoyl]-L-lysyl-[protein] + NADH + H(+)

Pathway or system: Glycine cleavage.
